Cytoskeleton organisation > nuclear dynamics > nuclear envelope to cytoskeleton bridging
Lupinus albus, MapMan bin assignment (PLAZA 5.0)

Identifier: 20.4.1
Parent bin: Cytoskeleton organisation > nuclear dynamics
Child terms with annotated genes: Cytoskeleton organisation > nuclear dynamics > nuclear envelope to cytoskeleton bridging > actin cytoskeleton connecting factor (SINE) (3)

Cytoskeleton organisation > nuclear dynamics > nuclear envelope to cytoskeleton bridging > actin cytoskeleton connecting factor (SINE) (3):
Lalb_Chr06g0173961 Lalb_Chr21g0317171 Lalb_Chr02g0157061
